Glutathione metabolism - Tessaracoccus flavescens
KEGG pathway tfa00480
Organism: Tessaracoccus flavescens (Prokaryotes > Bacteria > Actinomycetota > Tessaracoccus)
Projected from a reference pathway through KEGG orthologs, so not all of it need apply to this organism.
Class: Metabolism > Metabolism of other amino acids

Reactions:
  L-Glutamate => gamma-L-Glutamyl-L-cysteine. ATP + L-Glutamate + L-Cysteine <=> ADP + Orthophosphate + gamma-L-Glutamyl-L-cysteine (R00894, EC 6.3.2.2). Catalysed by glutamate---cysteine ligase / carboxylate-amine ligase: BW733_15540.
  5-Oxoproline => L-Glutamate. ATP + 5-Oxoproline + 2 H2O <=> ADP + Orthophosphate + L-Glutamate (R00251, EC 3.5.2.9). Catalysed by 5-oxoprolinase (ATP-hydrolysing) subunit A: BW733_12970.
  Cys-Gly => Glycine + L-Cysteine. Cys-Gly + H2O <=> L-Cysteine + Glycine (R00899, EC 3.4.11.1, 3.4.11.2). Catalysed by leucyl aminopeptidase: BW733_02465; aminopeptidase N: BW733_14090.
  R-S-Cysteinylglycine => S-Substituted L-cysteine + Glycine. R-S-Cysteinylglycine + H2O <=> S-Substituted L-cysteine + Glycine (R04951, EC 3.4.11.1, 3.4.11.2). Catalysed by leucyl aminopeptidase: BW733_02465; aminopeptidase N: BW733_14090.
  NADP+ => NADPH. Isocitrate + NADP+ <=> 2-Oxoglutarate + CO2 + NADPH + H+ (R00267, EC 1.1.1.42). Catalysed by isocitrate dehydrogenase: BW733_03990.
  NADP+ => NADPH. 6-Phospho-D-gluconate + NADP+ <=> D-Ribulose 5-phosphate + CO2 + NADPH + H+ (R01528, EC 1.1.1.44). Catalysed by 6-phosphogluconate dehydrogenase: BW733_14060, BW733_07690.
  NADP+ => NADPH. beta-D-Glucose 6-phosphate + NADP+ <=> D-Glucono-1,5-lactone 6-phosphate + NADPH + H+ (R02736, EC 1.1.1.363, 1.1.1.49). Catalysed by glucose-6-phosphate 1-dehydrogenase: BW733_01870.
